UDP-alpha-D-glucuronate biosynthesis in Capillibacterium thermochitinicola

Class: Nucleotide-sugar biosynthesis. Proteins placed by automatic annotation (unreviewed entries).

Sub-pathway: UDP-alpha-D-glucuronate from UDP-alpha-D-glucose
Step 1 of 1: UDP-glucose 6-dehydrogenase (EC 1.1.1.22). Genes: G5B42_02365 (A0A8J6LRR0)
  UDP-alpha-D-glucose + 2 NAD(+) + H2O = UDP-alpha-D-glucuronate + 2 NADH + 3 H(+) [RHEA:23596]
